One subsystem of EMBL GEMs Aeromicrobium erythreum AR18, a genome-scale metabolic model of Aeromicrobium erythreum AR18: 7 reactions and 8 genes.
The model file names no subsystems; reactions are grouped by the subsystem or pathway that their identifiers have in BiGG, VMH, KEGG or MetaCyc, so a group may be only a fragment of its pathway.

reaction | equation | compartment | EC | gene rule | PMID
D-serine dehydrogenase | Nicotinamide adenine dinucleotide phosphate + D-Serine <-> 2-Aminomalonate semialdehyde + H+ + Nicotinamide adenine dinucleotide phosphate - reduced | cytosol | - | WP_067853842.1 | -
L-serine dehydrogenase | Nicotinamide adenine dinucleotide phosphate + L-Serine <-> 2-Aminomalonate semialdehyde + H+ + Nicotinamide adenine dinucleotide phosphate - reduced | cytosol | 1.1.1.276 | WP_067853842.1 | -
Phosphoglycerate dehydrogenase | 3-Phospho-D-glycerate + Nicotinamide adenine dinucleotide -> 3-Phosphohydroxypyruvate + H+ + Nicotinamide adenine dinucleotide - reduced | cytosol | 1.1.1.95 | WP_067860988.1 or WP_083516633.1 | -
Phosphoserine transaminase | 3-Phosphohydroxypyruvate + L-Glutamate -> 2-Oxoglutarate + O-Phospho-L-serine | cytosol | 2.6.1.52 | WP_083516444.1 | -
Phosphoserine phosphatase (L-serine) | H2O + O-Phospho-L-serine -> Phosphate + L-Serine | cytosol | 3.1.3.3 | WP_067854522.1 or WP_067857601.1 | -
Glycine hydroxymethyltransferase, reversible | L-Serine + 5,6,7,8-Tetrahydrofolate <-> Glycine + H2O + 5,10-Methylenetetrahydrofolate | cytosol | 2.1.2.1 | WP_067853050.1 | -
L-serine deaminase | L-Serine -> Ammonium + Pyruvate | cytosol | 4.3.1.19 | WP_067859402.1 | -

Subsystem: Glycine and Serine Metabolism